Pyridoxal 5'-phosphate salvage in Actinomadura madurae

Class: Cofactor metabolism. Proteins placed by automatic annotation (unreviewed entries).

Sub-pathway: pyridoxal 5'-phosphate from pyridoxine 5'-phosphate
Step 1 of 1: pyridoxal 5'-phosphate synthase (EC 1.4.3.5). Genes: pdxH (SAMN04489713_12735, A0A1I5XIT9)
  pyridoxine 5'-phosphate + O2 = pyridoxal 5'-phosphate + H2O2 [RHEA:15149]
  pyridoxamine 5'-phosphate + O2 + H2O = pyridoxal 5'-phosphate + H2O2 + NH4(+) [RHEA:15817]
